(R)-pantothenate biosynthesis in Clostridium acetobutylicum ATCC 824

Class: Cofactor biosynthesis. Proteins placed by automatic annotation (unreviewed entries).

Sub-pathway: (R)-pantoate from 3-methyl-2-oxobutanoate
Step 2 of 2: 2-dehydropantoate 2-reductase (EC 1.1.1.169). Genes: CA_C2937 (Q97F18), arbA (CA_C1605, Q97IN5)
  (R)-pantoate + NADP(+) = 2-dehydropantoate + NADPH + H(+) [RHEA:16233]
